Organism: Mycolicibacterium moriokaense. Proteins placed by automatic annotation (unreviewed entries).

Sub-pathway: (S)-malate from isocitrate
Step 2 of 2: malate synthase (EC 2.3.3.9). Genes: glcB (C8E89_103215, A0A318HTA5)
  glyoxylate + acetyl-CoA + H2O = (S)-malate + CoA + H(+) [RHEA:18181]

Pathway: glyoxylate cycle (carbohydrate metabolism) in Mycolicibacterium moriokaense.
